Proline biosynthesis in Saprospira grandis Lewin

Genome GCF_000250635.1 (Bacteroidota); 1 of 4 orthologous groups present.

- ProC, Pyrroline-5-carboxylate reductase (COG0345; EC 1.5.1.2): SGRA_RS00100 (WP_014373017.1, 262 aa)
Not found in this genome: ProB (COG0263), ProA (COG0014), OCDMu (COG2423)
